Organism: Pseudooceanicola pacificus. Proteins placed by automatic annotation (unreviewed entries).

Sub-pathway: 5-phospho-alpha-D-ribose 1-diphosphate from D-ribose 5-phosphate (route I)
Step 1 of 1: ribose-phosphate diphosphokinase (EC 2.7.6.1). Genes: prs (GLS40_07170, A0A844WAS4)
  D-ribose 5-phosphate + ATP = 5-phospho-alpha-D-ribose 1-diphosphate + AMP + H(+) [RHEA:15609]

Not placed at a step:
Member: phosphopentomutase (EC 5.4.2.7). Genes: deoB (GLS40_06415, A0A844W4C1)
  2-deoxy-alpha-D-ribose 1-phosphate = 2-deoxy-D-ribose 5-phosphate [RHEA:27658]
  alpha-D-ribose 1-phosphate = D-ribose 5-phosphate [RHEA:18793]

Pathway: 5-phospho-alpha-D-ribose 1-diphosphate biosynthesis (metabolic intermediate biosynthesis) in Pseudooceanicola pacificus.
